# Nrp1
Organism: Mus musculus (translated from human by orthology)
Identifier: P97333
Protein name: Neuropilin-1

Regulation collected from pathway and interaction resources:
- Sema3a (Semaphorin-3A) activates (majority of sources) or inhibits Nrp1 [CellPhoneDB, CellTalkDB, DIP, EMBRACE, Fantom5, HPMR, HPRD, ICELLNET, KEGG, Ramilowski2015, SIGNOR, STRING, Wang, connectomeDB2020, iTALK; PMID 10520994, 15721238, 9331348, 10498602, 15121181, 15814794, 29067024, 10196546, 25335892]
- Kdr (Vascular endothelial growth factor receptor 2) activates Nrp1 [BioGRID, HINT, HPRD, IntAct, PhosphoPoint, SPIKE, Wang; PMID 11948691, 19857463, 26037503, 16763549, 17222790, 11333271, 17145710]
- Vegfb (Vascular endothelial growth factor B) acts on Nrp1 [CellPhoneDB, CellTalkDB, DLRP, EMBRACE, Fantom5, HINT, HPMR, HPRD, ICELLNET, Ramilowski2015, STRING, UniProt, connectomeDB2020, iTALK; PMID 40967710409677, 10409677, 409677, 11181169, 1041]
- L1cam activates Nrp1 [BioGRID, HINT, HPMR, KEGG, Wang; PMID 16377081, 25315821, 10520994, 15121181]
- Pgf (Placenta growth factor) activates Nrp1 [CellPhoneDB, CellTalkDB, DLRP, EMBRACE, Fantom5, HPMR, HPRD, ICELLNET, Ramilowski2015, SPIKE, STRING, Wang, connectomeDB2020, iTALK; PMID 1198631111986310, 11986311, 9712843, 16189514]
- Sema3f (Semaphorin-3F) acts on Nrp1 [CellTalkDB, Cellinker, ELM, EMBRACE, Fantom5, HPRD, Ramilowski2015, connectomeDB2020, iTALK; PMID 9883722, 26633812, 20387901]
- A0A0R4J0A4 acts on Nrp1 [Cellinker, HPRD, PhosphoPoint; PMID 32589946, 10842181]
- Fgf4 (Fibroblast growth factor 4) acts on Nrp1 [CellTalkDB, Cellinker, Fantom5, HPRD, ICELLNET, Ramilowski2015, connectomeDB2020, iTALK; PMID 15695515, 16597617]
- Fgf7 (Fibroblast growth factor 7) acts on Nrp1 [CellTalkDB, Cellinker, EMBRACE, Fantom5, HPRD, ICELLNET, Ramilowski2015, connectomeDB2020, iTALK; PMID 15695515, 16597617]
- Hgf (Hepatocyte growth factor) acts on Nrp1 [CellTalkDB, ICELLNET; PMID 18065694, 15695515]
- Sema3d (Semaphorin-3D) acts on Nrp1 [CellTalkDB, EMBRACE, Fantom5, Ramilowski2015, connectomeDB2020, iTALK, talklr; PMID 27439112, 15456815]
- Sema3e (Semaphorin-3E) acts on Nrp1 [Baccin2019, CellTalkDB, Cellinker, EMBRACE, Fantom5, STRING, iTALK; PMID 27439112, 20664165]
- Alcam (CD166 antigen) acts on Nrp1 [connectomeDB2020; PMID 31300520]
- C3 (Complement C3) acts on Nrp1 [ICELLNET, connectomeDB2020; PMID 31572401]
- C4b (Complement C4-B) acts on Nrp1 [ICELLNET, connectomeDB2020; PMID 31572401]
- Cntn2 (Contactin-2) acts on Nrp1 [CellTalkDB, EMBRACE, Fantom5, STRING, iTALK; PMID 22836270]
- Egf (Pro-epidermal growth factor) acts on Nrp1 [CellTalkDB; PMID 24556756]
- Fgf1 (Fibroblast growth factor 1) acts on Nrp1 [CellTalkDB, Cellinker, EMBRACE, Fantom5, HPRD, ICELLNET, Ramilowski2015, connectomeDB2020, iTALK; PMID 15695515]
- Fgf2 (Fibroblast growth factor 2) activates Nrp1 [CellTalkDB, Cellinker, EMBRACE, Fantom5, HPRD, ICELLNET, Ramilowski2015, Wang, connectomeDB2020, iTALK; PMID 15695515]
- Fgfr1 (Fibroblast growth factor receptor 1) acts on Nrp1 [HPRD, ICELLNET, PhosphoPoint; PMID 15695515]
- Hhex (Hematopoietically-expressed homeobox protein Hhex) acts on Nrp1 [SPIKE; PMID 12588764]
- Met acts on Nrp1 [Cellinker; PMID 28536399]
- Sema3c (Semaphorin-3C) acts on Nrp1 [CellTalkDB, EMBRACE, Fantom5, HPRD, Ramilowski2015, STRING, connectomeDB2020, iTALK; PMID 9331348]
- Sema4a (Semaphorin-4A) acts on Nrp1 [CellTalkDB, ICELLNET; PMID 23913274]
- Tnfrsf11b (Tumor necrosis factor receptor superfamily member 11B) acts on Nrp1 [Cellinker; PMID 32589946]
- Signalling regulators without a cited paper, each activates Nrp1: Enoph1, Sema7a, Tbk1 [KEGG]
- Nr2f2 (COUP transcription factor 2) induces transcription of Nrp1 [ARACNe-GTEx, ExTRI, GEREDB, NTNU.Curated, Pavlidis2021, ReMap, DoRothEA confidence C; PMID 18815287, 19144989, 22492355]
- E2f1 (Transcription factor E2F1) induces transcription of Nrp1 [ExTRI, NTNU.Curated, PAZAR, Pavlidis2021, ReMap, TFactS, DoRothEA confidence B; PMID 17178835]
- Emx1 (Homeobox protein EMX1) induces transcription of Nrp1 [SIGNOR; PMID 26534986]
- Esr1 (Estrogen receptor) regulates transcription of Nrp1 [HTRIdb, PAZAR, ReMap, DoRothEA confidence B; PMID 18414489]
- Ets1 (Protein C-ets-1) induces transcription of Nrp1 [ARACNe-GTEx, ExTRI, GEREDB, NTNU.Curated, PAZAR, ReMap, RegNetwork, TRED, DoRothEA confidence A; PMID 12613541]
- Foxp3 (Forkhead box protein P3) regulates transcription of Nrp1 [HTRIdb; PMID 20554955]
- Notch1 (Neurogenic locus notch homolog protein 1) induces transcription of Nrp1 [GOA; PMID 15107403]
- Stat1 regulates transcription of Nrp1 [ARACNe-GTEx, HOCOMOCO, PAZAR, DoRothEA confidence B; PMID 17558387]
- Binding partners, no direction known: Flna [Adhesome, Lit-BM-17; PMID 24021649]; Nrp1 [HINT, HPRD; PMID 20151671, 25315821, 27720589, 29430837, 33082294, 37513474, 9856463]; Nrp2 [Adhesome, HPRD; PMID 9856463]